Tricarboxylic acid cycle in Novosphingobium ginsenosidimutans

Class: Carbohydrate metabolism. Proteins placed by automatic annotation (unreviewed entries).

Sub-pathway: isocitrate from oxaloacetate
Step 1 of 2: citrate synthase (unknown stereospecificity) (EC 2.3.3.16); citrate (Si)-synthase (EC 2.3.3.1). Genes: FRF71_11795 (A0A5B8S6K7)
  oxaloacetate + acetyl-CoA + H2O = citrate + CoA + H(+) [RHEA:16845]
Step 2 of 2: aconitate hydratase (EC 4.2.1.3); 2-methylisocitrate dehydratase (EC 4.2.1.99). Genes: acnA (FRF71_04355, A0A5B8S3W5)
  citrate = D-threo-isocitrate [RHEA:10336]
  (2S,3R)-3-hydroxybutane-1,2,3-tricarboxylate = 2-methyl-cis-aconitate + H2O [RHEA:17941]

Sub-pathway: succinate from succinyl-CoA (ligase route)
Step 1 of 1: succinate--CoA ligase (ADP-forming) (EC 6.2.1.5); succinate--CoA ligase (GDP-forming) (EC 6.2.1.4). Genes: sucD (FRF71_00910, A0A5B8RZD9)
  succinate + ATP + CoA = succinyl-CoA + ADP + phosphate [RHEA:17661]
  GTP + succinate + CoA = succinyl-CoA + GDP + phosphate [RHEA:22120]
Step 1 of 1: succinate--CoA ligase (ADP-forming) (EC 6.2.1.5); succinate--CoA ligase (GDP-forming) (EC 6.2.1.4); malate--CoA ligase (EC 6.2.1.9). Genes: sucC (FRF71_06680, A0A5B8S3G5)
  succinate + ATP + CoA = succinyl-CoA + ADP + phosphate [RHEA:17661]
  GTP + succinate + CoA = succinyl-CoA + GDP + phosphate [RHEA:22120]
  (S)-malate + ATP + CoA = (S)-malyl-CoA + ADP + phosphate [RHEA:26193]

Sub-pathway: fumarate from succinate (eukaryal route)
Step 1 of 1: succinate dehydrogenase (EC 1.3.5.1). Genes: FRF71_10640 (A0A5B8S4W5), FRF71_12735 (A0A5B8SAA9)
  a quinone + succinate = fumarate + a quinol [RHEA:40523]

Sub-pathway: (S)-malate from fumarate
Step 1 of 1: fumarate hydratase (EC 4.2.1.2). Genes: fumC (FRF71_09770, A0A5B8S7K1)
  (S)-malate = fumarate + H2O [RHEA:12460]

Not placed at a step:
Other members. Genes: sdhD (FRF71_10635, A0A5B8S562)
